Lyases: other lyases (EC 4.99) in the metabolic network rhea_METJA of Methanocaldococcus jannaschii (strain ATCC 43067 / DSM 2661 / JAL-1 / JCM 10045 / NBRC 100440) (Methanococcus jannaschii)

- sirohydrochlorin cobaltochelatase: Cobalt-sirohydrochlorin <=> 6 H(+) + sirohydrochlorin + Co(2+) [generic compartment 1]. Genes: cfbA. EC 4.99.1.3
- sirohydrochlorin nickelchelatase: pyrrocorphinate <=> 6 H(+) + Ni(2+) + sirohydrochlorin [generic compartment 1]. Genes: cfbA. EC 4.99.1.11
